Proteasomal Pup-dependent pathway in Mycobacterium shottsii

Class: Protein degradation. Proteins placed by automatic annotation (unreviewed entries).

Other members. Genes: dop (MSHO_45410, A0A7I7LGL5), pup (MSHO_45400, A0A7I7LH84), pafA (MSHO_45370, A0A7I7LI83), prcA (MSHO_45380, A0A7I7LIJ6)
